L-threonine degradation via oxydo-reductase pathway in Pectobacterium atrosepticum SCRI1043

Class: Amino-acid degradation. Proteins placed by automatic annotation (unreviewed entries).

Sub-pathway: glycine from L-threonine
Step 2 of 2: glycine C-acetyltransferase (EC 2.3.1.29). Genes: kbl (ECA0167, Q6DAT6)
  glycine + acetyl-CoA = (2S)-2-amino-3-oxobutanoate + CoA [RHEA:20736]
